Carbohydrate-active enzymes of one genome, by CAZy family (locus or protein name [GenBank protein]).
Glycoside Hydrolases (GH) in 15 proteins; GlycosylTransferases (GT) in 21 proteins; Polysaccharide Lyases (PL) in 1 proteins; Carbohydrate Esterases (CE) in 2 proteins; Carbohydrate-Binding Modules (CBM) in 5 proteins

GH1
  SAZ172_2293 (LacG) [AGY90393.1]
  SAZ172_0270 (BglA) [AGY88371.1]
GH13
  SAZ172_1522 (MalA) [AGY89622.1]
  SAZ172_0476 [AGY88577.1]
GH23
  SAZ172_0400 [AGY88501.1]
GH32
  SAZ172_2041 (ScrB) [AGY90141.1]
GH73
  SAZ172_1124 [AGY89224.1]
  SAZ172_2406 [AGY90505.1]
  SAZ172_2763 [AGY90862.1]
  SAZ172_0993 (AtL) [AGY89093.1]
  SAZ172_1788 [AGY89888.1]
GH170
  SAZ172_0200 [AGY88301.1]
GHnc
  SAZ172_1965 [AGY90065.1]
  SAZ172_2200 (SceD) [AGY90300.1]
  SAZ172_2668 (IsaA) [AGY90767.1]
GT2
  SAZ172_0652 (TagX) [AGY88753.1]
  SAZ172_0715 [AGY88816.1]
  SAZ172_0261 [AGY88362.1]
  SAZ172_2663 [AGY90762.1]
  SAZ172_2786 (IcaA) [AGY90885.1]
GT4
  SAZ172_0976 [AGY89076.1]
  SAZ172_2767 [AGY90866.1]
  SAZ172_0170 [AGY88271.1]
  SAZ172_0140 [AGY88241.1]
  SAZ172_1471 [AGY89571.1]
  SAZ172_0567 [AGY88668.1]
  SAZ172_0566 [AGY88667.1]
GT8
  SAZ172_2766 [AGY90865.1]
GT26
  SAZ172_0648 (TagA) [AGY88749.1]
GT28
  SAZ172_0958 (UgtP) [AGY89058.1]
  SAZ172_1431 (MurG) [AGY89531.1]
GT51
  SAZ172_1743 [AGY89843.1]
  SAZ172_1463 (Pbp2) [AGY89563.1]
  SAZ172_1885 [AGY89985.1]
GT119
  SAZ172_1052 [AGY89152.1]
  SAZ172_2188 (FtsW) [AGY90288.1]
PL8
  SAZ172_2305 (HysA) [AGY90405.1]
CE4
  SAZ172_2788 (IcaB) [AGY90887.1]
CE9
  SAZ172_0712 [AGY88813.1]
CBM50
  SAZ172_0765 [AGY88866.1]
  SAZ172_1251 [AGY89351.1]
  SAZ172_0122 [AGY88223.1]
CBM50+CBM50
  SAZ172_0676 [AGY88777.1]
CBM50+CBM50+CBM50
  SAZ172_0466 [AGY88567.1]

Together, these records describe Staphylococcus aureus subsp. aureus Z172.